Suzetrigine mechanism for pain relief
Equus caballus pathway, WikiPathways WP5558
This pathway was inferred from Homo sapiens pathway WP5558.gpml (WP5558_r140521) with a 100.0% conversion rate.
Classified as: pain receptor cell; drug pathway; peripheral sensory neuron; sensory neuron of dorsal root ganglion

Suzetrigine (trade name Journavx) is an oral medication used to manage moderate to severe acute pain. It is a non-opioid, small-molecule analgesic that functions by selectively inhibiting Nav1.8-dependent pain signaling pathways in the peripheral nervous system. Unlike opioids, suzetrigine is non-addictive.

Inspired by Figure 2 in Cho et al. (2025)00028-8).

Interactions:
- Na⁺ is linked to Na⁺
- Nociceptor -> Pain

Also drawn, without a connecting line: SCN10A; Na⁺

Genes and proteins (1): SCN10A

Metabolites: Na⁺, Suzetrigine

Diagram labels: Brain; Extracellular; Intracellular; Spinal cord; Pain signal (Action potential); Nociceptor
References:
- Cho, Eun Bee et al. (2025) Suzetrigine for moderate to severe acute pain Trends in Phamacological Sciences. PMID 40133193